Organism: Glycine max
Source: MapMan bin assignment (MapMan store resource 533)

Genes assigned to this bin (14):
- glyma.17g075500
- LOC100776123 (putative tRNA pseudouridine synthase)
- LOC100811976 (tRNA pseudouridine synthase A)
- LOC100775575 (tRNA pseudouridine synthase A 1)
- glyma.05g220800
- LOC100791132 (putative tRNA pseudouridine synthase)
- LOC100802586 (tRNA pseudouridine synthase A)
- LOC100776655 (putative tRNA pseudouridine synthase)
- LOC100801367 (tRNA pseudouridine synthase A 1)
- LOC100819075 (tRNA pseudouridine(38/39) synthase)
- LOC100778978 (tRNA pseudouridine synthase A)
- LOC100805965 (tRNA pseudouridine(38/39) synthase)
- LOC100789957 (tRNA pseudouridine synthase A)
- LOC100799818 (tRNA pseudouridine synthase A-like)

MapMan bin: RNA processing > RNA modification > tRNA maturation > tRNA pseudouridylation > tRNA pseudouridine synthase (TruA)
Identifier: 16.2.4.8.1
Parent bin: RNA processing > RNA modification > tRNA maturation > tRNA pseudouridylation
